O-Antigen nucleotide sugar biosynthesis - Gleimia europaea
KEGG pathway geu00541
Organism: Gleimia europaea (Prokaryotes > Bacteria > Actinomycetota > Gleimia)
Genes are placed on KEGG's reference pathway by orthology. The organism may not use every step.
Class: Metabolism > Glycan biosynthesis and metabolism

Reactions:
* dTDP-glucose => dTDP-4-oxo-6-deoxy-D-glucose. dTDP-glucose <=> dTDP-4-oxo-6-deoxy-D-glucose + H2O (R06513, EC 4.2.1.46). Catalysed by dTDP-glucose 4,6-dehydratase: rfbB (CJ185_002585).
* UDP-2-acetamido-3-amino-2,3-dideoxy-alpha-D-glucuronate => UDP-2,3-diacetamido-2,3-dideoxy-alpha-D-glucuronate. Acetyl-CoA + UDP-2-acetamido-3-amino-2,3-dideoxy-alpha-D-glucuronate <=> CoA + UDP-2,3-diacetamido-2,3-dideoxy-alpha-D-glucuronate (R10100, EC 2.3.1.201). Catalysed by UDP-2-acetamido-3-amino-2,3-dideoxy-glucuronate N-acetyltransferase: CJ185_006705.
* UDP-N-acetyl-alpha-D-glucosamine <=> UDP-N-acetyl-D-mannosamine (R00420, EC 5.1.3.14). Catalysed by UDP-N-acetylglucosamine 2-epimerase (non-hydrolysing): wecB (CJ185_006645).
* D-Glucose 1-phosphate <=> UDP-glucose. UTP + D-Glucose 1-phosphate <=> Diphosphate + UDP-glucose (R00289, EC 2.7.7.9). Catalysed by UTP--glucose-1-phosphate uridylyltransferase: CJ185_001775.
* N-Acetyl-alpha-D-glucosamine 1-phosphate => UDP-N-acetyl-alpha-D-glucosamine. UTP + N-Acetyl-alpha-D-glucosamine 1-phosphate <=> Diphosphate + UDP-N-acetyl-alpha-D-glucosamine (R00416, EC 2.7.7.23). Catalysed by bifunctional UDP-N-acetylglucosamine pyrophosphorylase / glucosamine-1-phosphate N-acetyltransferase: CJ185_007120.
